# Protein processing in endoplasmic reticulum - Clostridium scindens
KEGG pathway csci04141
Organism: Clostridium scindens (Prokaryotes > Bacteria > Clostridia > Lachnoclostridium)
Projected from a reference pathway through KEGG orthologs, so not all of it need apply to this organism.
Class: Genetic Information Processing > Folding, sorting and degradation

Genes:
  htpG_1 (HDCHBGLK_01744): Chaperone protein HtpG [K04079]
  HDCHBGLK_02171: putative Hsp20 family chaperone [K13993]
  HDCHBGLK_02511: putative Hsp20 family chaperone [K13993]
